EMBL GEMs Bradyrhizobium neotropicale BR 10247: Oxidative Phosphorylation
Organism: Bradyrhizobium neotropicale BR 10247
23 reactions and 30 genes.
The model file names no subsystems; reactions are grouped by the subsystem or pathway that their identifiers have in BiGG, VMH, KEGG or MetaCyc, so a group may be only a fragment of its pathway.

reaction | equation | compartment | EC | gene rule | PMID
Cytochrome oxidase bd (ubiquinol-8: 2 protons) (periplasm) | 2 H+ [cytosol] + 0.5 O2 [cytosol] + Ubiquinol-8 [cytosol] => H2O [cytosol] + Ubiquinone-8 [cytosol] + 2 H+ [periplasm] | several | - | WP_063676896.1 and WP_063676897.1 | -
Cytochrome oxidase bo3 (ubiquinol-8: 2.5 protons) | 2.5 H+ [cytosol] + 0.5 O2 [cytosol] + Ubiquinol-8 [cytosol] => H2O [cytosol] + Ubiquinone-8 [cytosol] + 2.5 H+ [extracellular space] | several | - | WP_027553455.1 and AXW67_RS13965 and WP_063678594.1 and WP_063678595.1 | -
Cytochrome oxidase bo3 (ubiquinol-8: 4 protons) (periplasm) | 4 H+ [cytosol] + 0.5 O2 [cytosol] + Ubiquinol-8 [cytosol] => H2O [cytosol] + Ubiquinone-8 [cytosol] + 4 H+ [periplasm] | several | - | (WP_027550152.1 and WP_027553455.1 and AXW67_RS13965 and WP_063678594.1) or (WP_027550152.1 and WP_027553455.1 and WP_063678593.1 and WP_063678594.1) or (WP_027553455.1 and AXW67_RS13965 and WP_063678594.1 and WP_063678595.1) or (WP_027553455.1 and WP_063678593.1 and WP_063678594.1 and WP_063678595.1) | -
Glycerol-3-phosphate dehydrogenase (ubiquinone-8) | Glycerol 3-phosphate + Ubiquinone-8 => Dihydroxyacetone phosphate + Ubiquinol-8 | cytosol | - | WP_063681607.1 | -
Glucose dehydrogenase (ubiquinone-8 as acceptor) (periplasm) | Ubiquinone-8 [cytosol] + D-Glucose [periplasm] + H2O [periplasm] => Ubiquinol-8 [cytosol] + D-Gluconate [periplasm] + H+ [periplasm] | several | - | WP_063682082.1 | -
Hydrogenase (ubiquinone-8: 2 protons) | 2 H+ [cytosol] + H2 [cytosol] + Ubiquinone-8 [cytosol] => Ubiquinol-8 [cytosol] + 2 H+ [extracellular space] | several | - | WP_063680261.1 and WP_063680262.1 and WP_063680263.1 | -
Hydrogenase (ubiquinone-8: 2 protons) (periplasm) | 2 H+ [cytosol] + H2 [cytosol] + Ubiquinone-8 [cytosol] => Ubiquinol-8 [cytosol] + 2 H+ [periplasm] | several | - | WP_063680261.1 and WP_063680262.1 and WP_063680263.1 | -
Hydrogenase (menaquinone8: 2 protons) (periplasm) | 2 H+ [cytosol] + H2 [cytosol] + Menaquinone 8 [cytosol] => Menaquinol 8 [cytosol] + 2 H+ [periplasm] | several | - | WP_063680261.1 and WP_063680262.1 and WP_063680263.1 | -
Hydrogenase (Demethylmenaquinone-8: 2 protons) | 2-Demethylmenaquinone 8 [cytosol] + 2 H+ [cytosol] + H2 [cytosol] => 2-Demethylmenaquinol 8 [cytosol] + 2 H+ [extracellular space] | several | 1.18.99.1 | WP_063680261.1 and WP_063680262.1 and WP_063680263.1 | -
Hydrogenase (Demethylmenaquinone-8: 2 protons) (periplasm) | 2-Demethylmenaquinone 8 [cytosol] + 2 H+ [cytosol] + H2 [cytosol] => 2-Demethylmenaquinol 8 [cytosol] + 2 H+ [periplasm] | several | 1.18.99.1 | WP_063680261.1 and WP_063680262.1 and WP_063680263.1 | -
L-Lactate dehydrogenase (ubiquinone) | L-Lactate + Ubiquinone-8 => Pyruvate + Ubiquinol-8 | cytosol | 1.1.2.3 | WP_063679129.1 | -
Pyruvate oxidase | H2O + Pyruvate + Ubiquinone-8 => Acetate + CO2 + Ubiquinol-8 | cytosol | - | WP_063678284.1 | -
L-Lactate dehydrogenase (menaquinone) | L-Lactate + Menaquinone 8 => Menaquinol 8 + Pyruvate | cytosol | 1.1.2.3 | WP_063679129.1 | -
NADH dehydrogenase (menaquinone-8 & 0 protons) | H+ + Menaquinone 8 + NADH => Menaquinol 8 + NAD+ | cytosol | - | WP_063679016.1 or WP_063682127.1 | -
NADH dehydrogenase (ubiquinone-8 ) | H+ + NADH + Ubiquinone-8 => NAD+ + Ubiquinol-8 | cytosol | - | WP_063679452.1 or WP_063682127.1 or WP_082908060.1 | -
NADH dehydrogenase (demethylmenaquinone-8 & 0 protons) | 2-Demethylmenaquinone 8 + H+ + NADH => 2-Demethylmenaquinol 8 + NAD+ | cytosol | - | WP_063682127.1 | -
NADPH Quinone Reductase (Ubiquinone-8) | H+ + NADPH + Ubiquinone-8 => NADP+ + Ubiquinol-8 | cytosol | - | WP_027551054.1 or WP_063682135.1 | -
NADPH Quinone Reductase (Menaquinone-8) | H+ + Menaquinone 8 + NADPH => Menaquinol 8 + NADP+ | cytosol | - | WP_063679016.1 | -
NAD transhydrogenase | NAD+ + NADPH => NADH + NADP+ | cytosol | 1.6.1.3 | WP_027553240.1 and WP_063677154.1 | -
QRr | H+ + NADPH + Ubiquinone => NADP+ + Ubiquinol | cytosol | - | WP_063677249.1 | -
NAD(P) transhydrogenase | NADH [cytosol] + NADP+ [cytosol] + 2 H+ [extracellular space] => 2 H+ [cytosol] + NAD+ [cytosol] + NADPH [cytosol] | several | 1.6.1.1 | WP_027553240.1 and WP_063677154.1 | -
NAD(P) transhydrogenase (periplasm) | NADH [cytosol] + NADP+ [cytosol] + 2 H+ [periplasm] => 2 H+ [cytosol] + NAD+ [cytosol] + NADPH [cytosol] | several | 1.6.1.1 | WP_027553240.1 and WP_063677154.1 | -
Thioredoxin reductase (NADPH) | H+ + NADPH + Oxidized thioredoxin => NADP+ + Reduced thioredoxin | cytosol | 1.8.1.9 | WP_063677805.1 or WP_063678245.1 or WP_063680563.1 or WP_063681714.1 or (WP_027550064.1 and WP_063678245.1) or (WP_063678245.1 and WP_063681532.1) | -